RNA biosynthesis > RNA polymerase II-dependent transcription > transcription elongation > ELONGATOR transcription elongation complex > component ELP3
Chara braunii, MapMan bin assignment (PLAZA 5.0)

Identifier: 15.3.5.2.3
Parent bin: RNA biosynthesis > RNA polymerase II-dependent transcription > transcription elongation > ELONGATOR transcription elongation complex

Genes assigned to this bin (1):
- CBR_g17965
